Protein lipoylation via endogenous pathway in Candidatus Nitrospira nitrosa

Class: Protein modification. Proteins placed by automatic annotation (unreviewed entries).

Sub-pathway: protein N(6)-(lipoyl)lysine from octanoyl-[acyl-carrier-protein]
Step 1 of 2: lipoyl(octanoyl) transferase (EC 2.3.1.181). Genes: lipB (COMA1_11459, A0A0S4L8H0)
  octanoyl-[ACP] + L-lysyl-[protein] = N(6)-octanoyl-L-lysyl-[protein] + holo-[ACP] + H(+) [RHEA:17665]
Step 2 of 2: lipoyl synthase (EC 2.8.1.8). Genes: lipA (COMA1_60193, A0A0S4LP17)
  [[Fe-S] cluster scaffold protein carrying a second [4Fe-4S](2+) cluster] + N(6)-octanoyl-L-lysyl-[protein] + 2 oxidized [2Fe-2S]-[ferredoxin] + 2 S-adenosyl-L-methionine + 4 H(+) = [[Fe-S] cluster scaffold protein] + N(6)-[(R)-dihydrolipoyl]-L-lysyl-[protein] + 4 Fe(3+) + 2 hydrogen sulfide + 2 5'-deoxyadenosine + 2 L-methionine + 2 reduced [2Fe-2S]-[ferredoxin] [RHEA:16585]
